Teichoic acid biosynthesis - Empedobacter stercoris
KEGG pathway este00552
Organism: Empedobacter stercoris (Prokaryotes > Bacteria > Bacteroidota > Empedobacter)
Genes are placed on KEGG's reference pathway by orthology. The organism may not use every step.
Class: Metabolism > Glycan biosynthesis and metabolism

Teichoic acids (TAs) are a class of cell surface glycopolymers found in the cell wall of Gram-positive bacteria. They are anionic polymers consisting of glycerol phosphate (GroP) or ribitol phosphate (RboP) repeat units linked by phosphodiester bonds. There are two types of teichoic acids: wall teichoic acid (WTA), which is attached to peptidoglycan by a disaccharide linkage unit, and lipoteichoic acid (LTA), which is attached to the plasma membrane by the Glc-DAG anchor. The repat units of both WTA and LTA may further be modified by glycosyl residues and/or D-alanine esters, generating structural variations.

## Reactions
  di-trans,poly-cis-Undecaprenyl diphosphate => di-trans,poly-cis-Undecaprenyl phosphate. di-trans,poly-cis-Undecaprenyl diphosphate + H2O <=> di-trans,poly-cis-Undecaprenyl phosphate + Orthophosphate (R05627, EC 3.6.1.27). Catalysed by undecaprenyl-diphosphatase: HNV03_02270; undecaprenyl-diphosphatase: HNV03_04420.

## Other genes on the map
  HNV03_10290: glycosyltransferase
